Biosynthesis of various plant secondary metabolites - Paenibacillus donghaensis
KEGG pathway pdh00999
Organism: Paenibacillus donghaensis (Prokaryotes > Bacteria > Bacilli > Paenibacillus)
Genes are placed on KEGG's reference pathway by orthology. The organism may not use every step.
Class: Metabolism > Biosynthesis of other secondary metabolites

Reactions
* L-Methionine => S-Adenosyl-L-methionine. Orthophosphate + Diphosphate + S-Adenosyl-L-methionine <=> ATP + L-Methionine + H2O (R00177, EC 2.5.1.6). Catalysed by S-adenosylmethionine synthetase: B9T62_29405.
* cis-beta-D-Glucosyl-2-hydroxycinnamate => cis-2-Hydroxycinnamate. cis-beta-D-Glucosyl-2-hydroxycinnamate + H2O <=> cis-2-Hydroxycinnamate + D-Glucose (R04998, EC 3.2.1.21). Catalysed by beta-glucosidase: B9T62_27645, B9T62_19880, B9T62_22310, B9T62_24770, B9T62_06335, B9T62_03165, B9T62_33200, B9T62_37195.
* 3-Dehydroshikimate => 3,5-Dehydroshikimate. 3-Dehydroshikimate + NADP+ <=> 3,5-Dehydroshikimate + NADPH + H+ (R12885, EC 1.1.1.25). Catalysed by shikimate dehydrogenase: aroE (B9T62_03280).
